L-serine biosynthesis in Halovivax ruber XH-70

Class: Amino-acid biosynthesis. Proteins placed by automatic annotation (unreviewed entries).

Sub-pathway: L-serine from 3-phospho-D-glycerate
Step 1 of 3: phosphoglycerate dehydrogenase (EC 1.1.1.95). Genes: Halru_0408 (L0I9Y2)
  (2R)-3-phosphoglycerate + NAD(+) = 3-phosphooxypyruvate + NADH + H(+) [RHEA:12641]

Not placed at a step:
Other members. Genes: Halru_0409 (L0IAR7)
